# Neuroactive ligand-receptor interaction - Sorex araneus (European shrew)
KEGG pathway sara04080
Organism: Sorex araneus (European shrew) (Eukaryotes > Animals > Mammals > Eulipotyphla)
Genes are placed on KEGG's reference pathway by orthology. The organism may not use every step.
Class: Environmental Information Processing > Signaling molecules and interaction

Interactions and regulation (reference wiring, genes placed by orthology):
Acetylcholine activates CHRM1 group (CHRM1, CHRM2, CHRM3, CHRM4, CHRM5).
L-Adrenaline/L-Noradrenaline activates ADRA1A group (ADRA1A, ADRA1B, ADRA1D, ADRA2A, ADRA2B, ADRB1, ADRB2, ADRB3).
Dopamine activates DRD1 group (DRD1, DRD2, DRD3, DRD4, DRD5).
GHRL activates GHSR.
KISS1 activates KISS1R.
POMC activates MC1R group (MC1R, MC2R, MC3R, MC4R).
F2 group (F2, PLG, CTSG, 101548309 [PRSS1_2_3], 101548575 [PRSS1_2_3], 101548835 [PRSS1_2_3], 101549099 [PRSS1_2_3], 105942995 [PRSS1_2_3], 101548920 [GZMA]) activates F2R group (F2R, F2RL1, F2RL2, F2RL3).
Anandamide/2-Arachidonoylglycerol activates CNR1/CNR2.
2-Acetyl-1-alkyl-sn-glycero-3-phosphocholine activates PTAFR.
CALCB group (CALCB, ADM, ADM2, IAPP, 101553620 [CALC]) activates CALCR/CALCRL.
CRH group (CRH, UCN, UCN2, UCN3) activates CRHR1/CRHR2.
Calcitonin activates CALCR/CALCRL.
SLURP1 group (SLURP1, SLURP2, LYPD6, LYPD6B, LYNX1) activates CHRNA1 group (CHRNA1, CHRNA2, CHRNA3, CHRNA4, CHRNA5, CHRNA6, CHRNA7, CHRNA9, CHRNA10, CHRNB1, CHRNB2, CHRNB3, CHRNB4, CHRND, CHRNE, CHRNG).
N-Acetylaspartylglutamate activates GRIN1 group (GRIN1, GRIN2A, GRIN2B, GRIN2C, GRIN2D, GRIN3A, GRIN3B).
4-Aminobutanoate activates GABRA5 group (GABRA5, GABRA3, GABRA1, GABRA6, GABRA4, GABRA2, GABRB3, GABRB1, GABRB2, GABRD, GABRE, GABRG3, GABRG2, GABRG1, GABRP, GABRR1, GABRR2, GABRQ).
Acetylcholine activates CHRNA1 group.
Serotonin activates HTR1E group (HTR1E, HTR1D, HTR1F, HTR1B, HTR1A, HTR2A, HTR2B, HTR2C, HTR4, HTR5A, HTR6, HTR7, 101543026 [HTR5]).
Histamine activates HRH1/HRH2/HRH4.
MLN activates MLNR.
NPFF/NPVF activates NPFFR1/NPFFR2.
PMCH activates MCHR1/MCHR2.
GNRH1 activates GNRHR/101549139 [GNRHR].
TRH activates TRHR/101547899 [TRHR].
GIP activates GIPR.
GCG activates GCGR.
GCG activates GLP1R/GLP2R.
ATP/UTP/ADP activates P2RX1 group (P2RX1, P2RX2, P2RX3, P2RX5, P2RX7, P2RX6).
L-Glutamate activates GRIA1 group (GRIA1, GRIA2, GRIA3, GRIA4, GRIK1, GRIK2, GRIK3, GRIK4, GRIK5, GRID1, GRID2, GRIN1, GRIN2A, GRIN2B, GRIN2C, GRIN2D, GRIN3A, GRIN3B).
L-Aspartate activates GRIA1 group.
L-Cysteate activates GRIA1 group.
L-Homocysteic acid activates GRIA1 group.
APELA activates APLNR.
AGT activates AGTR1/AGTR2.
NPY/PYY/PPY activates NPY1R group (NPY1R, NPY2R, NPY4R2, NPY5R, GPR83).
NPB activates NPBWR1/NPBWR2.
FSHB/CGA activates FSHR.
CGA/101538675 [LHB] activates LHCGR.
TSHB/CGA activates TSHR.
GPHA2/GPHB5 activates TSHR.
Melatonin activates MTNR1A/GPR50.
1-Acyl-sn-glycerol 3-phosphate activates LPAR4 group (LPAR4, LPAR1, LPAR2, LPAR3).
GHRH activates GHRHR.
PTH/PTH2 activates PTH1R/PTH2R.
Glycine activates GLRA1 group (GLRA1, GLRA2, GLRA3, GLRB).
beta-Alanine activates GLRA1 group.
Taurine activates GLRA1 group.
N-Arachidonyldopamine activates TRPV1.
NMB activates NMBR/GRPR/BRS3.
KNG1 activates BDKRB1/BDKRB2.
C3/101550987 [C3] activates C3AR1.
Bombesin activates NMBR/GRPR/BRS3.
NTS activates NTSR1/NTSR2.
POMC/PDYN activates OPRD1 group (OPRD1, OPRK1, OPRM1, OPRL1).
Morphine activates OPRD1 group.
Endomorphin-1/Endomorphin-2 activates OPRD1 group.
Prostaglandin D2 activates PTGDR.
Prostaglandin E2 activates PTGER1 group (PTGER1, PTGER2, PTGER3, PTGER4).
Sphingosine 1-phosphate/Sphinganine 1-phosphate activates S1PR1 group (S1PR1, S1PR3, S1PR2, S1PR4, S1PR5).
Leukotriene B4 activates LTB4R/LTB4R2.
VIP activates VIPR1.
N-Oleoyldopamine activates TRPV1.
Anandamide activates TRPV1.
Porphyrin activates TSPO/TSPO2.
Palmitoylethanolamide activates TRPV1.
C5 activates C5AR1.
CCK activates CCKAR/CCKBR.
Lipoxin A4 activates FPR2.
OXT activates OXTR.
SST activates SSTR1 group (SSTR1, SSTR2, SSTR3, SSTR4, SSTR5).
HCRT activates HCRTR1/HCRTR2.
Prostaglandin F2alpha activates PTGFR.
Prostaglandin I2 activates PTGIR.
Thromboxane A2 activates TBXA2R.
AGT activates MAS1.
RLN3 group (RLN3, INSL3, 101540073 [RLN1_2], 101540338 [RLN1_2]) activates RXFP1/RXFP2/RXFP3.
L-Glutamate/L-Aspartate/L-Cysteate activates GRM1 group (GRM1, GRM2, GRM3, GRM4, GRM5, GRM6, GRM7, GRM8).
GH1 activates GHR.
Cortisol activates NR3C1.
Triiodothyronine/Thyroxine activates THRA/THRB.
EDN1/EDN2/EDN3 activates EDNRA/EDNRB.
GAL activates GALR1/GALR3.
TAC1/TAC4 activates TACR1.
TAC1 activates TACR2.
TAC3 activates TACR3.
Adenosine activates ADORA1 group (ADORA1, ADORA2A, ADORA2B, ADORA3).
ATP/UTP/ADP activates P2RY2 group (P2RY2, P2RY1, P2RY4, P2RY6, LPAR6, P2RY10, LPAR4, GPR35, P2RY14, P2RY8, P2RY13).
Leukotriene C4/Leukotriene D4/Leukotriene E4 activates CYSLTR1/CYSLTR2.
4-Aminobutanoate activates GABBR1/GABBR2/GPR156.
LEP activates LEPR.
PRL activates PRLR.
Progesterone activates PGRMC2/PGRMC1.
Progesterone activates PAQR9.
Progesterone activates PGRMC2/PGRMC1.

Genes:
101548309: anionic trypsin-like [K01312; EC 3.4.21.4]
101548575: anionic trypsin-like [K01312; EC 3.4.21.4]
101548835: anionic trypsin [K01312; EC 3.4.21.4]
101549099: trypsin [K01312; EC 3.4.21.4]
105942995: anionic trypsin [K01312; EC 3.4.21.4]
F2 (101546501): prothrombin [K01313; EC 3.4.21.5]
PLG (101557844): plasminogen [K01315; EC 3.4.21.7]
CTSG (101552187): cathepsin G [K01319; EC 3.4.21.20]
101548920: granzyme A [K01352; EC 3.4.21.78]
KNG1 (101541147): kininogen-1 [K03898]
F2R (101544230): proteinase-activated receptor 1 [K03914]
BDKRB1 (101539989): B1 bradykinin receptor [K03915]
BDKRB2 (101539723): B2 bradykinin receptor [K03916]
C3 (101550718): complement C3 [K03990]
101550987: complement C3-like [K03990]
C5 (101558268): complement C5 [K03994]
C3AR1 (101551835): C3a anaphylatoxin chemotactic receptor [K04009]
C5AR1 (101557429): C5a anaphylatoxin chemotactic receptor 1 [K04010]
CHRM1 (101541752): muscarinic acetylcholine receptor M1 [K04129]
CHRM2 (101554737): muscarinic acetylcholine receptor M2 [K04130]
CHRM3 (101558918): muscarinic acetylcholine receptor M3 [K04131]
CHRM4 (101544296): muscarinic acetylcholine receptor M4 [K04132]
CHRM5 (101543901): muscarinic acetylcholine receptor M5 [K04133]
ADRA1A (101540947): alpha-1A adrenergic receptor [K04135]
ADRA1B (101550246): alpha-1B adrenergic receptor [K04136]
ADRA1D (101541613): alpha-1D adrenergic receptor [K04137]
ADRA2A (101538542): adrenergic receptor alpha-2A [K04138]
ADRA2B (101544419): adrenergic receptor alpha-2B [K04139]
ADRB1 (101558256): beta-1 adrenergic receptor [K04141]
ADRB2 (101542799): beta-2 adrenergic receptor [K04142]
ADRB3 (101546711): beta-3 adrenergic receptor [K04143]
DRD1 (101552377): D(1A) dopamine receptor [K04144]
DRD2 (101540459): dopamine receptor D2 [K04145]
DRD3 (101540729): dopamine receptor D3 [K04146]
DRD4 (101545829): dopamine receptor D4 [K04147]
HRH1 (101558898): histamine H1 receptor [K04149]
HRH2 (101542849): histamine H2 receptor [K04150]
HRH4 (101545475): histamine receptor H4 [K04152]
HTR1E (101540721): 5-hydroxytryptamine receptor 1 [K04153]
HTR1D (101542655): 5-hydroxytryptamine receptor 1 [K04153]
HTR1F (101546008): 5-hydroxytryptamine receptor 1 [K04153]
HTR1B (101554574): 5-hydroxytryptamine receptor 1 [K04153]
HTR1A (101559228): 5-hydroxytryptamine receptor 1 [K04153]
HTR2A (101543012): 5-hydroxytryptamine receptor 2A [K04157]
HTR2B (101554482): 5-hydroxytryptamine receptor 2B [K04157]
HTR2C (101557362): 5-hydroxytryptamine receptor 2C [K04157]
HTR4 (101542542): 5-hydroxytryptamine receptor 4 [K04160]
101543026: 5-hydroxytryptamine receptor 5 [K04161]
HTR5A (101551790): 5-hydroxytryptamine receptor 5A [K04161]
HTR6 (101558483): 5-hydroxytryptamine receptor 6 [K04162]
HTR7 (101546372): 5-hydroxytryptamine receptor 7 [K04163]
AGTR1 (101537266): type-1 angiotensin II receptor [K04166]
AGTR2 (101556646): angiotensin II receptor type 2 [K04167]
NMBR (101545671): neuromedin B receptor [K04168]
GRPR (101539165): gastrin-releasing peptide receptor [K04169]
BRS3 (101552617): bombesin receptor subtype-3 [K04170]
FPR2 (101555058): formyl peptide receptor-like [K04173]
APLNR (101551075): apelin receptor [K04174]
CCKAR (101554128): cholecystokinin receptor type A [K04194]
CCKBR (101545984): gastrin/cholecystokinin type B receptor [K04195]
EDNRA (101546450): endothelin-1 receptor isoform X1 [K04197]
EDNRB (101538515): endothelin B receptor [K04198]
MC1R (101557389): melanocyte-stimulating hormone receptor [K04199]
MC2R (101541299): melanocortin 2 receptor [K04200]
MC3R (101538579): melanocortin 3 receptor [K04201]
MC4R (101550038): melanocortin 4 receptor [K04202]
NPY1R (101558051): neuropeptide Y receptor type 1 [K04204]
NPY2R (101540726): neuropeptide Y receptor type 2 [K04205]
NPY4R2 (101558149): neuropeptide Y receptor type 4 [K04206]
NPY5R (101557784): neuropeptide Y receptor type 5 [K04207]
GPR83 (101556690): G protein-coupled receptor 83 [K04210]
NTSR1 (101552586): neurotensin receptor type 1 [K04211]
NTSR2 (101553425): neurotensin receptor 2 [K04212]
OPRD1 (101545729): delta-type opioid receptor [K04213]
OPRK1 (101543356): kappa-type opioid receptor [K04214]
OPRM1 (101555159): mu-type opioid receptor [K04215]
OPRL1 (101543527): nociceptin receptor [K04216]
SSTR1 (101537215): somatostatin receptor type 1 [K04217]
SSTR2 (101540248): somatostatin receptor type 2 [K04218]
SSTR3 (101540915): somatostatin receptor type 3 [K04219]
SSTR4 (101546653): somatostatin receptor 4 [K04220]
SSTR5 (101547659): somatostatin receptor type 5 [K04221]
TACR1 (101547595): substance-P receptor [K04222]
TACR2 (101537324): substance-K receptor [K04223]
TACR3 (101555911): neuromedin-K receptor [K04224]
AVPR1A (101538157): vasopressin V1a receptor [K04226]
AVPR1B (101553428): vasopressin V1b receptor [K04227]
AVPR2 (101548653): vasopressin V2 receptor [K04228]
OXTR (101541806): oxytocin receptor [K04229]
GALR1 (101556243): galanin receptor 1 [K04230]
GALR3 (101543578): galanin receptor 3 [K04232]
F2RL1 (101539080): proteinase-activated receptor 2 [K04234]
F2RL2 (105943174): proteinase-activated receptor 3 [K04235]
F2RL3 (101559345): proteinase-activated receptor 4 [K04236]
HCRTR1 (101540887): hypocretin (orexin) receptor 1 [K04238]
HCRTR2 (101542427): hypocretin (orexin) receptor 2 [K04239]
NPFFR1 (105943254): neuropeptide FF receptor 1 [K04240]
FSHR (101540331): follicle stimulating hormone receptor [K04247]
LHCGR (101542352): LOW QUALITY PROTEIN: lutropin-choriogonadotropic hormone receptor [K04248]
TSHR (101549819): thyrotropin receptor [K04249]
PTGER1 (101557003): prostaglandin E2 receptor EP1 subtype [K04258]
PTGER2 (101553999): prostaglandin E2 receptor EP2 subtype [K04259]
PTGER3 (101547928): prostaglandin E2 receptor EP3 subtype isoform X1 [K04260]
PTGER4 (101542741): prostaglandin E2 receptor EP4 subtype [K04261]
PTGFR (101542202): prostaglandin F2-alpha receptor [K04262]
PTGIR (101559045): prostacyclin receptor [K04263]
TBXA2R (101542691): thromboxane A2 receptor [K04264]
ADORA1 (101537830): adenosine receptor A1 [K04265]
ADORA2A (101541696): adenosine receptor A2a [K04266]
ADORA2B (101545171): adenosine receptor A2b [K04267]
ADORA3 (101552570): adenosine receptor A3 [K04268]
P2RY2 (101545883): P2Y purinoceptor 2 [K04269]
P2RY1 (101557226): P2Y purinoceptor 1 [K04270]
P2RY4 (101536871): P2Y purinoceptor 4 [K04271]
P2RY6 (101545610): P2Y purinoceptor 6 [K04272]
LPAR6 (105942807): lysophosphatidic acid receptor 6 [K04273]
P2RY10 (101552378): P2Y purinoceptor 10 [K04274]
LPAR4 (101552106): lysophosphatidic acid receptor 4 [K04275]
GPR35 (101553120): C-X-C chemokine receptor type 8 [K04276]
CNR1 (101542390): cannabinoid receptor 1 [K04277]
CNR2 (101547127): cannabinoid receptor 2 [K04278]
PTAFR (101542024): platelet-activating factor receptor [K04279]
GNRHR (101546247): gonadotropin-releasing hormone receptor [K04280]
101549139: gonadotropin-releasing hormone receptor [K04280]
TRHR (101543993): thyrotropin-releasing hormone receptor [K04282]
101547899: thyrotropin-releasing hormone receptor [K04282]
GHSR (101537161): growth hormone secretagogue receptor type 1 [K04284]
MTNR1A (101556714): melatonin receptor type 1A [K04285]
GPR50 (101555266): G protein-coupled receptor 50 [K04287]
S1PR1 (101545960): sphingosine 1-phosphate receptor 1 [K04288]
LPAR1 (101548706): lysophosphatidic acid receptor 1 [K04289]
S1PR3 (101550203): sphingosine 1-phosphate receptor 3 [K04290]
LPAR2 (101543935): lysophosphatidic acid receptor 2 [K04291]
S1PR2 (101539886): sphingosine 1-phosphate receptor 2 [K04292]
S1PR4 (101545336): sphingosine 1-phosphate receptor 4 [K04293]
LPAR3 (101538328): lysophosphatidic acid receptor 3 [K04294]
S1PR5 (101540937): sphingosine 1-phosphate receptor 5 [K04295]
LTB4R (101554842): leukotriene B4 receptor 1 [K04296]
LTB4R2 (101540039): leukotriene B4 receptor 2 [K04297]
P2RY14 (105943582): P2Y purinoceptor 14 [K04299]
MAS1 (101552234): proto-oncogene Mas [K04303]
RXFP1 (101539239): relaxin receptor 1 [K04306]
RXFP2 (101541857): relaxin receptor 2 [K04307]
PRLHR (101541618): prolactin releasing hormone receptor [K04314]
MCHR1 (101540823): melanin-concentrating hormone receptor 1 [K04320]
CYSLTR1 (101551841): cysteinyl leukotriene receptor 1 [K04322]
CYSLTR2 (101548205): cysteinyl leukotriene receptor 2 [K04323]
PTGDR (101537883): prostaglandin D2 receptor [K04332]
CALCR (101558296): calcitonin receptor [K04576]
CALCRL (101550728): calcitonin gene-related peptide type 1 receptor [K04577]
CRHR1 (101537586): corticotropin-releasing factor receptor 1 isoform X2 [K04578]
CRHR2 (101551464): corticotropin releasing hormone receptor 2 [K04579]
GIPR (101539329): gastric inhibitory polypeptide receptor [K04580]
GLP1R (101550632): glucagon-like peptide 1 receptor [K04581]
GLP2R (101553852): glucagon-like peptide 2 receptor [K04582]
GCGR (101550812): glucagon receptor [K04583]
GHRHR (101538715): growth hormone-releasing hormone receptor [K04584]
PTH1R (101551679): parathyroid hormone receptor 1 [K04585]
PTH2R (101553651): parathyroid hormone receptor 2 [K04586]
ADCYAP1R1 (101537714): pituitary adenylate cyclase-activating polypeptide type I receptor [K04587]
SCTR (101541959): secretin receptor [K04588]
VIPR1 (101555214): vasoactive intestinal peptide receptor 1 [K04589]
GRM1 (101542044): metabotropic glutamate receptor 1 isoform X1 [K04603]
GRM5 (101558999): metabotropic glutamate receptor 5 isoform X1 [K04604]
GRM2 (101555036): metabotropic glutamate receptor 2 [K04605]
GRM3 (101548725): metabotropic glutamate receptor 3 isoform X1 [K04606]
GRM4 (101537408): metabotropic glutamate receptor 4 isoform X1 [K04607]
GRM6 (101545963): metabotropic glutamate receptor 6 [K04608]
GRM7 (101542612): metabotropic glutamate receptor 7 [K04609]
GRM8 (101546632): metabotropic glutamate receptor 8 isoform X1 [K04610]
GABBR1 (101547812): gamma-aminobutyric acid type B receptor [K04615]
GABBR2 (101557747): gamma-aminobutyric acid type B receptor [K04615]
GPR156 (101559041): gamma-aminobutyric acid type B receptor-like [K04617]
CHRNA1 (101538951): nicotinic acetylcholine receptor alpha-1 [K04803]
CHRNA2 (101545076): nicotinic acetylcholine receptor alpha-2 [K04804]
CHRNA3 (101556719): nicotinic acetylcholine receptor alpha-3 [K04805]
CHRNA4 (101554701): nicotinic acetylcholine receptor alpha-4 [K04806]
CHRNA5 (101556986): nicotinic acetylcholine receptor alpha-5 [K04807]
CHRNA6 (101538714): nicotinic acetylcholine receptor alpha-6 [K04808]
CHRNA7 (101546321): nicotinic acetylcholine receptor alpha-7 [K04809]
CHRNA9 (101555896): nicotinic acetylcholine receptor alpha-9 [K04810]
CHRNA10 (101544292): nicotinic acetylcholine receptor alpha-10 [K04811]
CHRNB1 (101539235): nicotinic acetylcholine receptor beta-1 [K04812]
CHRNB2 (101552848): nicotinic acetylcholine receptor beta-2 [K04813]
CHRNB3 (101540633): nicotinic acetylcholine receptor beta-3 [K04814]
CHRNB4 (101556451): nicotinic acetylcholine receptor beta-4 [K04815]
CHRND (101550511): nicotinic acetylcholine receptor delta [K04816]
CHRNE (101547038): nicotinic acetylcholine receptor epsilon [K04817]
CHRNG (101556268): nicotinic acetylcholine receptor gamma [K04818]
NMUR1 (101548403): neuromedin U receptor 1 [K05052]
MCHR2 (101550935): melanin-concentrating hormone receptor 2 [K05054]
LEPR (101541601): leptin receptor [K05062]
GHR (101540370): growth hormone receptor [K05080]
PRLR (101555192): prolactin receptor [K05081]
GABRA5 (101537058): gamma-aminobutyric acid receptor subunit alpha [K05175]
GABRA3 (101544597): gamma-aminobutyric acid receptor subunit alpha [K05175]
GABRA1 (101545495): gamma-aminobutyric acid receptor subunit alpha [K05175]
GABRA6 (101545760): gamma-aminobutyric acid receptor subunit alpha [K05175]
GABRA4 (101551656): gamma-aminobutyric acid receptor subunit alpha [K05175]
GABRA2 (101551919): gamma-aminobutyric acid receptor subunit alpha [K05175]
GABRB3 (101541641): gamma-aminobutyric acid receptor subunit beta [K05181]
GABRB1 (101543818): gamma-aminobutyric acid receptor subunit beta [K05181]
GABRB2 (101546028): gamma-aminobutyric acid receptor subunit beta [K05181]
GABRD (101556877): gamma-aminobutyric acid receptor subunit delta [K05184]
GABRE (101553939): gamma-aminobutyric acid receptor subunit epsilon [K05185]
GABRG3 (101537498): gamma-aminobutyric acid receptor subunit gamma [K05186]
GABRG2 (101545064): gamma-aminobutyric acid receptor subunit gamma [K05186]
GABRG1 (101552181): gamma-aminobutyric acid receptor subunit gamma [K05186]
GABRP (101551310): gamma-aminobutyric acid receptor subunit pi [K05189]
GABRR1 (101543733): gamma-aminobutyric acid receptor subunit rho [K05190]
GABRR2 (101544243): gamma-aminobutyric acid receptor subunit rho [K05190]
GABRQ (101553149): gamma-aminobutyric acid receptor subunit theta [K05192]
GLRA1 (101553877): glycine receptor subunit alpha-1 isoform X1 [K05193]
GLRA2 (101558167): glycine receptor alpha-2 [K05194]
GLRA3 (101547418): glycine receptor alpha-3 [K05195]
GLRB (101538520): glycine receptor subunit beta [K05196]
GRIA1 (101553613): glutamate receptor 1 [K05197]
GRIA2 (101537905): glutamate receptor 2 isoform X1 [K05198]
GRIA3 (101548384): glutamate receptor 3 isoform X1 [K05199]
GRIA4 (101543100): glutamate receptor 4 isoform X1 [K05200]
GRIK1 (101546327): glutamate receptor ionotropic, kainate 1 [K05201]
GRIK2 (101551472): glutamate receptor ionotropic, kainate 2 isoform X1 [K05202]
GRIK3 (101555304): glutamate receptor ionotropic, kainate 3 [K05203]
GRIK4 (101554554): glutamate receptor ionotropic, kainate 4 [K05204]
GRIK5 (101541833): glutamate receptor ionotropic, kainate 5 [K05205]
GRID1 (101538251): glutamate receptor delta-1 subunit [K05206]
GRID2 (101541380): glutamate receptor ionotropic, delta-2 [K05207]
GRIN1 (101558347): glutamate receptor ionotropic, NMDA 1 [K05208]
GRIN2A (101552794): glutamate receptor ionotropic, NMDA 2A isoform X1 [K05209]
GRIN2B (101542767): glutamate receptor ionotropic, NMDA 2B [K05210]
GRIN2C (101541195): glutamate receptor ionotropic, NMDA 2C [K05211]
GRIN2D (101557019): glutamate receptor ionotropic, NMDA 2D [K05212]
GRIN3A (101542000): glutamate receptor ionotropic, NMDA 3A [K05213]
GRIN3B (101555035): LOW QUALITY PROTEIN: glutamate receptor ionotropic, NMDA 3B [K05214]
P2RX1 (101558680): P2X purinoceptor 1 [K05215]
P2RX2 (101549648): P2X purinoceptor 2 [K05216]
P2RX3 (101542363): P2X purinoceptor 3 [K05217]
P2RX5 (101555262): P2X purinoceptor 5 [K05219]
P2RX7 (101546979): P2X purinoceptor 7 [K05220]
P2RX6 (101540734): P2X purinoceptor 6 [K05221]
TRPV1 (101537807): transient receptor potential cation channel subfamily V member 1 [K05222]
NMB (101543774): neuromedin B [K05223]
CCK (101537571): cholecystokinin [K05226]
EDN3 (101547540): endothelin-3 [K05227]
POMC (101546548): pro-opiomelanocortin [K05228]
PMCH (101553924): pro-melanin-concentrating hormone [K05229]
NPY (101537093): neuropeptide Y [K05232]
PYY (101541572): peptide YY [K05233]
PPY (101541308): pancreatic polypeptide [K05234]
NTS (101538163): neurotensin [K05235]
SST (101539656): somatostatin [K05237]
TAC1 (101552427): tachykinin 1 [K05239]
TAC3 (101553217): tachykinin 3 [K05240]
TAC4 (101539592): tachykinin 4 [K05241]
OXT (101553791): oxytocin-neurophysin 1 [K05243]
GAL (101555846): galanin [K05244]
HCRT (101551924): hypocretin (orexin) neuropeptide [K05246]
NPFF (101547017): neuropeptide FF-amide peptide [K05247]
FSHB (101554735): follitropin subunit beta [K05250]
TSHB (101548067): thyrotropin subunit beta [K05251]
GNRH1 (101547266): gonadotropin-releasing hormone [K05252]
TRH (101554759): thyrotropin-releasing hormone [K05253]
GHRL (101537318): appetite-regulating hormone [K05254]
CRH (101541927): corticoliberin [K05256]
UCN2 (101539975): urocortin 2/3 [K05257]
UCN3 (101544504): urocortin 2/3 [K05257]
GIP (101540119): gastric inhibitory polypeptide [K05258]
GCG (101537193): glucagon [K05259]
GHRH (101550605): somatoliberin [K05260]
PTH (101555914): parathyroid hormone [K05261]
VIP (101556121): vasoactive intestinal peptide [K05264]
MLN (101555147): motilin [K05265]
MLNR (101555188): motilin receptor [K05266]
NPB (101551883): preproneuropeptide B [K05267]
NPBWR1 (101548989): neuropeptides B/W receptor 1 [K05268]
LEP (101544607): leptin [K05424]
GH1 (101547182): growth hormone [K05438]
PRL (101538916): prolactin [K05439]
THRA (101549636): thyroid hormone receptor alpha [K05547]
TSPO (101549111): translocator protein [K05770]
TSPO2 (101558472): translocator protein [K05770]
NR3C1 (101547783): glucocorticoid receptor [K05771]
DRD5 (101539281): D(1B) dopamine receptor [K05840]
IAPP (101537650): islet amyloid polypeptide [K08039]
THRB (101549168): thyroid hormone receptor beta isoform X1 [K08362]
KISS1R (101554500): KISS1 receptor [K08374]
NPFFR2 (101548168): neuropeptide FF receptor 2 [K08375]
NPSR1 (101553596): neuropeptide S receptor [K08376]
NPBWR2 (101536888): neuropeptides B/W receptor 2 [K08377]
P2RY8 (101543185): P2Y purinoceptor 8 [K08386]
P2RY13 (105943577): P2Y purinoceptor 13 [K08388]
RXFP3 (101547487): relaxin-3 receptor 1 [K08397]
101538675: lutropin subunit beta [K08521]
CGA (101542391): glycoprotein hormones alpha chain [K08522]
AGT (101553203): angiotensinogen [K09821]
CALCB (101553359): calcitonin [K12332]
101553620: calcitonin [K12332]
ADM (101555741): ADM [K12333]
PDYN (101556543): proenkephalin B (prodynorphin) [K15840]
EDN1 (101538407): endothelin-1 [K16366]
EDN2 (101547606): endothelin-2 [K16367]
PGRMC2 (101552708): membrane-associated progesterone receptor component 2 [K17278]
PGRMC1 (101553712): membrane-associated progesterone receptor component 1 isoform X1 [K17278]
101540073: relaxin 1/2 [K21998]
101540338: relaxin 1/2 [K21998]
INSL3 (101553720): insulin-like 3 [K21999]
RLN3 (101540502): relaxin-3 [K22000]
KISS1 (101549730): metastasis-suppressor KiSS-1 [K23140]
UCN (101547995): urocortin [K23142]
PTH2 (101540775): tuberoinfundibular peptide of 39 residues [K23143]
SLURP1 (101542978): secreted Ly-6/uPAR-related protein 1 [K23681]
SLURP2 (101543515): secreted Ly-6/uPAR-related protein 2 [K23682]
ADM2 (101546380): ADM2 [K25343]
APELA (105942861): apelin receptor early endogenous ligand [K25355]
LYPD6 (101559449): Ly-6/uPAR domain-containing protein 6 [K25367]
LYPD6B (101539545): Ly-6/uPAR domain-containing protein 6B [K25368]
LYNX1 (101549850): Ly-6/neurotoxin-like protein 1 [K25369]
GPHA2 (105943341): glycoprotein hormone alpha-2 [K25483]
GPHB5 (101537124): glycoprotein hormone beta-5 [K25484]
NPVF (101543099): pro-FMRFamide-related neuropeptide VF [K25692]
PAQR9 (101558844): membrane progestin receptor epsilon [K26170]
OGFRL1 (101551816): opioid growth factor receptor [K27951]
OGFR (101553117): opioid growth factor receptor [K27951]
